# Millerozyma farinosa CBS 7064

Carbohydrate-active enzymes of this genome, by CAZy family (locus or protein name [GenBank protein]).
Taxonomy ID: 559304
Lineage: cellular organisms; Eukaryota; Opisthokonta; Fungi; Dikarya; Ascomycota; saccharomyceta; Saccharomycotina; Pichiomycetes; Serinales; Debaryomycetaceae; Millerozyma; Millerozyma farinosa
Glycoside Hydrolases (GH) in 119 proteins; GlycosylTransferases (GT) in 123 proteins; Carbohydrate Esterases (CE) in 3 proteins; Auxiliary Activitys (AA) in 10 proteins; Carbohydrate-Binding Modules (CBM) in 14 proteins

GH1
  GNLVRS01_PISO0H17541g (Piso0_003675) [CCE81321.1]
  GNLVRS01_PISO0G17540g (Piso0_003675) [CCE80556.1]
  GNLVRS01_PISO0D13159g (Piso0_001200) [CCE79159.1]
  GNLVRS01_PISO0C13092g (Piso0_001200) [CCE78573.1]
GH3
  GNLVRS01_PISO0L22935g (Piso0_004713) [CCE85141.1]
  GNLVRS01_PISO0K22934g (Piso0_004713) [CCE84110.1]
  GNLVRS01_PISO0H17035g (Piso0_003652) [CCE81298.1]
  GNLVRS01_PISO0G17034g (Piso0_003652) [CCE80533.1]
  GNLVRS01_PISO0H00623g (Piso0_002906) [CCE80580.1]
  GNLVRS01_PISO0G00622g (Piso0_002906) [CCE79815.1]
GH5
  GNLVRS01_PISO0A03784g (Piso0_000184) [CCE72597.1]
  GNLVRS01_PISO0B03917g (Piso0_000184) [CCE73161.1]
  GNLVRS01_PISO0N05909g (Piso0_005010) [CCE86515.1]
  GNLVRS01_PISO0M05754g (Piso0_005010) [CCE85414.1]
  GNLVRS01_PISO0L01419g (Piso0_003735) [CCE84194.1]
  GNLVRS01_PISO0K01418g (Piso0_003735) [CCE83163.1]
  GNLVRS01_PISO0D12411g (Piso0_001166) [CCE79126.1]
  GNLVRS01_PISO0D12587g (Piso0_001174) [CCE79134.1]
  GNLVRS01_PISO0C12344g (Piso0_001166) [CCE78540.1]
  GNLVRS01_PISO0C12520g (Piso0_001174) [CCE78548.1]
GH13
  GNLVRS01_PISO0M00188g (Piso0_004747) [CCE85169.1]
  GNLVRS01_PISO0M16886g (Piso0_005539) [CCE85901.1]
  GNLVRS01_PISO0J03441g (Piso0_002044) [CCE82324.1]
  GNLVRS01_PISO0J03551g (Piso0_002049) [CCE82328.1]
GH13+GH133
  GNLVRS01_PISO0J13605g (Piso0_002512) [CCE82767.1]
  GNLVRS01_PISO0I11778g (Piso0_002512) [CCE81836.1]
GH15
  GNLVRS01_PISO0F03459g (Piso0_002043) [CCE88533.1]
  GNLVRS01_PISO0M16908g (Piso0_005540) [CCE85902.1]
  GNLVRS01_PISO0J03419g (Piso0_002043) [CCE82323.1]
GH16
  GNLVRS01_PISO0A03102g (Piso0_000151) [CCE72567.1]
  GNLVRS01_PISO0B02333g (Piso0_000108) [CCE73091.1]
  GNLVRS01_PISO0B03213g (Piso0_000151) [CCE73130.1]
  GNLVRS01_PISO0A02178g (Piso0_000108) [CCE72526.1]
  GNLVRS01_PISO0J14199g (Piso0_002539) [CCE82793.1]
  GNLVRS01_PISO0I12372g (Piso0_002539) [CCE81862.1]
  GNLVRS01_PISO0D01917g (Piso0_000686) [CCE78660.1]
  GNLVRS01_PISO0D01939g (Piso0_000687) [CCE78661.1]
  GNLVRS01_PISO0C01828g (Piso0_000686) [CCE78073.1]
  GNLVRS01_PISO0C01850g (Piso0_000687) [CCE78074.1]
GH17
  GNLVRS01_PISO0N08989g (Piso0_005154) [CCE86651.1]
  GNLVRS01_PISO0M08790g (Piso0_005154) [CCE85548.1]
  GNLVRS01_PISO0J14265g (Piso0_002542) [CCE82795.1]
  GNLVRS01_PISO0J21217g (Piso0_002862) [CCE83086.1]
  GNLVRS01_PISO0I12438g (Piso0_002542) [CCE81864.1]
  GNLVRS01_PISO0I19456g (Piso0_002862) [CCE82163.1]
  GNLVRS01_PISO0H13647g (Piso0_003498) [CCE81147.1]
  GNLVRS01_PISO0G13646g (Piso0_003498) [CCE80382.1]
  GNLVRS01_PISO0E11290g (Piso0_001724) [CCE79643.1]
  GNLVRS01_PISO0F12677g (Piso0_001724) [CCE88931.1]
GH18
  GNLVRS01_PISO0E05812g (Piso0_001471) [CCE79410.1]
  GNLVRS01_PISO0F07133g (Piso0_001471) [CCE88694.1]
  GNLVRS01_PISO0D05965g (Piso0_000873) [CCE78841.1]
  GNLVRS01_PISO0C05898g (Piso0_000873) [CCE78255.1]
GH31
  GNLVRS01_PISO0N13169g (Piso0_005348) [CCE86834.1]
  GNLVRS01_PISO0M12860g (Piso0_005348) [CCE85726.1]
GH32
  GNLVRS01_PISO0J03639g (Piso0_002053) [CCE82332.1]
GH37
  GNLVRS01_PISO0N23465g (Piso0_005827) [CCE87280.1]
  GNLVRS01_PISO0M23178g (Piso0_005827) [CCE86171.1]
GH38
  GNLVRS01_PISO0H05089g (Piso0_003109) [CCE80778.1]
  GNLVRS01_PISO0G05088g (Piso0_003109) [CCE80013.1]
GH47
  GNLVRS01_PISO0A05126g (Piso0_000246) [CCE72656.1]
  GNLVRS01_PISO0B05193g (Piso0_000246) [CCE73217.1]
  GNLVRS01_PISO0L05577g (Piso0_003924) [CCE84380.1]
  GNLVRS01_PISO0K05576g (Piso0_003924) [CCE83349.1]
GH63
  GNLVRS01_PISO0L02783g (Piso0_003797) [CCE84256.1]
  GNLVRS01_PISO0K02782g (Piso0_003797) [CCE83225.1]
GH65
  GNLVRS01_PISO0N01443g (Piso0_004801) [CCE86318.1]
  GNLVRS01_PISO0M01288g (Piso0_004801) [CCE85219.1]
GH72
  GNLVRS01_PISO0L01551g (Piso0_003741) [CCE84200.1]
  GNLVRS01_PISO0K01550g (Piso0_003741) [CCE83169.1]
GH72+CBM43
  GNLVRS01_PISO0J20887g (Piso0_002847) [CCE83071.1]
  GNLVRS01_PISO0I19126g (Piso0_002847) [CCE82148.1]
  GNLVRS01_PISO0H12283g (Piso0_003436) [CCE81087.1]
  GNLVRS01_PISO0G12282g (Piso0_003436) [CCE80322.1]
  GNLVRS01_PISO0E06516g (Piso0_001504) [CCE79442.1]
  GNLVRS01_PISO0F07859g (Piso0_001504) [CCE88726.1]
GH76
  GNLVRS01_PISO0J00867g (Piso0_001924) [CCE82211.1]
  GNLVRS01_PISO0D06273g (Piso0_000887) [CCE78855.1]
  GNLVRS01_PISO0C06206g (Piso0_000887) [CCE78269.1]
  GNLVRS01_PISO0F00885g (Piso0_001924) [CCE88419.1]
  GNLVRS01_PISO0B09417g (Piso0_000438) [CCE73401.1]
  GNLVRS01_PISO0A09350g (Piso0_000438) [CCE72840.1]
GH81
  GNLVRS01_PISO0N12025g (Piso0_005296) [CCE86783.1]
  GNLVRS01_PISO0N21595g (Piso0_005742) [CCE87199.1]
  GNLVRS01_PISO0M11716g (Piso0_005296) [CCE85675.1]
  GNLVRS01_PISO0L00737g (Piso0_003704) [CCE84163.1]
  GNLVRS01_PISO0K00736g (Piso0_003704) [CCE83132.1]
GH92
  GNLVRS01_PISO0L20427g (Piso0_004599) [CCE85030.1]
  GNLVRS01_PISO0K20426g (Piso0_004599) [CCE83999.1]
GH125
  GNLVRS01_PISO0N03797g (Piso0_004911) [CCE86422.1]
  GNLVRS01_PISO0M03664g (Piso0_004911) [CCE85323.1]
GH130
  GNLVRS01_PISO0E12456g (Piso0_001778) [CCE79694.1]
  GNLVRS01_PISO0F13865g (Piso0_001778) [CCE88983.1]
GH132
  GNLVRS01_PISO0H10765g (Piso0_003367) [CCE81028.1]
  GNLVRS01_PISO0H14703g (Piso0_003546) [CCE81195.1]
  GNLVRS01_PISO0G10764g (Piso0_003367) [CCE80263.1]
  GNLVRS01_PISO0G14702g (Piso0_003546) [CCE80430.1]
  GNLVRS01_PISO0E09354g (Piso0_001635) [CCE79561.1]
  GNLVRS01_PISO0F10719g (Piso0_001635) [CCE88848.1]
GHnc
  GNLVRS01_PISO0N20253g (Piso0_005681) [CCE87141.1]
  GNLVRS01_PISO0M20010g (Piso0_005681) [CCE86036.1]
  GNLVRS01_PISO0L03311g (Piso0_003821) [CCE84280.1]
  GNLVRS01_PISO0K03310g (Piso0_003821) [CCE83249.1]
  GNLVRS01_PISO0H03945g (Piso0_003057) [CCE80729.1]
  GNLVRS01_PISO0H06915g (Piso0_003192) [CCE80859.1]
  GNLVRS01_PISO0G03944g (Piso0_003057) [CCE79964.1]
  GNLVRS01_PISO0G06914g (Piso0_003192) [CCE80094.1]
  GNLVRS01_PISO0J04057g (Piso0_002072) [CCE82349.1]
  GNLVRS01_PISO0J04101g (Piso0_002074) [CCE82351.1]
  GNLVRS01_PISO0I02274g (Piso0_002072) [CCE81416.1]
  GNLVRS01_PISO0I02318g (Piso0_002074) [CCE81418.1]
  GNLVRS01_PISO0H13471g (Piso0_003490) (fragment) [CCE81139.1]
  GNLVRS01_PISO0G13470g (Piso0_003490) (fragment) [CCE80374.1]
GT1
  GNLVRS01_PISO0A05522g (Piso0_000264) (fragment) [CCE72674.1]
  GNLVRS01_PISO0B05589g (Piso0_000264) (fragment) [CCE73235.1]
  GNLVRS01_PISO0N08241g (Piso0_005120) [CCE86620.1]
  GNLVRS01_PISO0M08086g (Piso0_005120) [CCE85519.1]
  GNLVRS01_PISO0J16355g (Piso0_002638) (fragment) [CCE82882.1]
  GNLVRS01_PISO0I14550g (Piso0_002638) (fragment) [CCE81953.1]
GT2
  GNLVRS01_PISO0G07530g (Piso0_003220) [CCE80121.1]
  GNLVRS01_PISO0H07531g (Piso0_003220) [CCE80886.1]
  GNLVRS01_PISO0N08747g (Piso0_005143) [CCE86640.1]
  GNLVRS01_PISO0N19329g (Piso0_005639) [CCE87100.1]
  GNLVRS01_PISO0M08570g (Piso0_005143) [CCE85538.1]
  GNLVRS01_PISO0M19086g (Piso0_005639) [CCE85995.1]
  GNLVRS01_PISO0J05949g (Piso0_002159) [CCE82433.1]
  GNLVRS01_PISO0I04144g (Piso0_002159) [CCE81501.1]
  GNLVRS01_PISO0E05416g (Piso0_001453) [CCE79393.1]
  GNLVRS01_PISO0D03039g (Piso0_000738) [CCE78709.1]
  GNLVRS01_PISO0C02972g (Piso0_000738) [CCE78123.1]
  GNLVRS01_PISO0F06737g (Piso0_001453) [CCE88676.1]
GT3
  GNLVRS01_PISO0N11277g (Piso0_005262) [CCE86752.1]
  GNLVRS01_PISO0M10968g (Piso0_005262) [CCE85644.1]
GT4
  GNLVRS01_PISO0L19525g (Piso0_004558) [CCE84992.1]
  GNLVRS01_PISO0L19701g (Piso0_004566) [CCE85000.1]
  GNLVRS01_PISO0K19524g (Piso0_004558) [CCE83961.1]
  GNLVRS01_PISO0K19700g (Piso0_004566) [CCE83969.1]
  GNLVRS01_PISO0J10437g (Piso0_002366) [CCE82632.1]
  GNLVRS01_PISO0I08610g (Piso0_002366) [CCE81701.1]
GT8
  GNLVRS01_PISO0N00959g (Piso0_004779) [CCE86296.1]
  GNLVRS01_PISO0M00804g (Piso0_004779) [CCE85197.1]
GT15
  GNLVRS01_PISO0L07117g (Piso0_003994) [CCE84450.1]
  GNLVRS01_PISO0K07116g (Piso0_003994) [CCE83419.1]
  GNLVRS01_PISO0J08545g (Piso0_002278) [CCE82548.1]
  GNLVRS01_PISO0I00558g (Piso0_001239) [CCE81341.1]
  GNLVRS01_PISO0I01152g (Piso0_001266) [CCE81366.1]
  GNLVRS01_PISO0I01174g (Piso0_001267) [CCE81367.1]
  GNLVRS01_PISO0I06718g (Piso0_002278) [CCE81616.1]
  GNLVRS01_PISO0E00730g (Piso0_001239) [CCE79191.1]
  GNLVRS01_PISO0E01324g (Piso0_001266) [CCE79215.1]
  GNLVRS01_PISO0E01346g (Piso0_001267) [CCE79216.1]
  GNLVRS01_PISO0E03678g (Piso0_001374) [CCE79317.1]
  GNLVRS01_PISO0F05087g (Piso0_001374) [CCE88602.1]
GT20
  GNLVRS01_PISO0J16575g (Piso0_002648) [CCE82892.1]
  GNLVRS01_PISO0I14770g (Piso0_002648) [CCE81963.1]
  GNLVRS01_PISO0E09156g (Piso0_001625) [CCE79553.1]
  GNLVRS01_PISO0E12522g (Piso0_001781) [CCE79697.1]
  GNLVRS01_PISO0F10499g (Piso0_001625) [CCE88839.1]
  GNLVRS01_PISO0F13931g (Piso0_001781) [CCE88986.1]
GT21
  GNLVRS01_PISO0N04853g (Piso0_004960) [CCE86469.1]
  GNLVRS01_PISO0M04742g (Piso0_004960) [CCE85370.1]
GT22
  GNLVRS01_PISO0A02508g (Piso0_000123) [CCE72541.1]
  GNLVRS01_PISO0B02619g (Piso0_000123) [CCE73104.1]
  GNLVRS01_PISO0H11865g (Piso0_003417) [CCE81069.1]
  GNLVRS01_PISO0G11864g (Piso0_003417) [CCE80304.1]
  GNLVRS01_PISO0D10343g (Piso0_001072) [CCE79035.1]
  GNLVRS01_PISO0C10276g (Piso0_001072) [CCE78449.1]
  GNLVRS01_PISO0L22627g (Piso0_004699) [CCE85127.1]
  GNLVRS01_PISO0K22626g (Piso0_004699) [CCE84096.1]
GT24
  GNLVRS01_PISO0L01177g (Piso0_003724) [CCE84183.1]
  GNLVRS01_PISO0K01176g (Piso0_003724) [CCE83152.1]
GT32
  GNLVRS01_PISO0N13675g (Piso0_005371) [CCE86854.1]
  GNLVRS01_PISO0N14445g (Piso0_005407) [CCE86889.1]
  GNLVRS01_PISO0M13322g (Piso0_005371) [CCE85744.1]
  GNLVRS01_PISO0M14048g (Piso0_005407) [CCE85777.1]
  GNLVRS01_PISO0H14175g (Piso0_003522) [CCE81171.1]
  GNLVRS01_PISO0G14174g (Piso0_003522) [CCE80406.1]
GT33
  GNLVRS01_PISO0L04499g (Piso0_003875) [CCE84331.1]
  GNLVRS01_PISO0K04498g (Piso0_003875) [CCE83300.1]
GT34
  GNLVRS01_PISO0L07953g (Piso0_004032) [CCE84487.1]
  GNLVRS01_PISO0K07952g (Piso0_004032) [CCE83456.1]
  GNLVRS01_PISO0J20975g (Piso0_002851) [CCE83075.1]
  GNLVRS01_PISO0I19214g (Piso0_002851) [CCE82152.1]
GT39
  GNLVRS01_PISO0A05588g (Piso0_000267) [CCE72677.1]
  GNLVRS01_PISO0B05655g (Piso0_000267) [CCE73238.1]
  GNLVRS01_PISO0J14727g (Piso0_002564) [CCE82814.1]
  GNLVRS01_PISO0I12922g (Piso0_002564) [CCE81885.1]
  GNLVRS01_PISO0L04345g (Piso0_003868) [CCE84325.1]
  GNLVRS01_PISO0L13189g (Piso0_004270) [CCE84716.1]
  GNLVRS01_PISO0K04344g (Piso0_003868) [CCE83294.1]
  GNLVRS01_PISO0K13188g (Piso0_004270) [CCE83685.1]
  GNLVRS01_PISO0J15013g (Piso0_002577) [CCE82827.1]
  GNLVRS01_PISO0I13208g (Piso0_002577) [CCE81898.1]
GT48
  GNLVRS01_PISO0J21019g (Piso0_002853) [CCE83077.1]
  GNLVRS01_PISO0I19258g (Piso0_002853) [CCE82154.1]
  GNLVRS01_PISO0F07903g (Piso0_001506) (fragment) [CCE88728.1]
  GNLVRS01_PISO0N11167g (Piso0_005257) (fragment) [CCE86747.1]
  GNLVRS01_PISO0M10858g (Piso0_005257) (fragment) [CCE85639.1]
  GNLVRS01_PISO0E06560g (Piso0_001506) (fragment) [CCE79444.1]
GT50
  GNLVRS01_PISO0J13715g (Piso0_002517) [CCE82771.1]
  GNLVRS01_PISO0I11888g (Piso0_002517) [CCE81840.1]
GT57
  GNLVRS01_PISO0A08866g (Piso0_000416) [CCE72821.1]
  GNLVRS01_PISO0E11268g (Piso0_001723) [CCE79642.1]
  GNLVRS01_PISO0F12655g (Piso0_001723) [CCE88930.1]
GT58
  GNLVRS01_PISO0D04271g (Piso0_000794) [CCE78765.1]
  GNLVRS01_PISO0C04160g (Piso0_000794) [CCE78177.1]
GT59
  GNLVRS01_PISO0D01565g (Piso0_000670) [CCE78644.1]
  GNLVRS01_PISO0C01476g (Piso0_000670) [CCE78057.1]
GT62
  GNLVRS01_PISO0J02385g (Piso0_001994) (fragment) [CCE82276.1]
  GNLVRS01_PISO0H12679g (Piso0_003454) [CCE81103.1]
  GNLVRS01_PISO0G12678g (Piso0_003454) [CCE80338.1]
  GNLVRS01_PISO0E01104g (Piso0_001256) [CCE79206.1]
  GNLVRS01_PISO0D01103g (Piso0_000649) [CCE78624.1]
  GNLVRS01_PISO0C01014g (Piso0_000649) [CCE78036.1]
  GNLVRS01_PISO0F02425g (Piso0_001994) (fragment) [CCE88486.1]
  GNLVRS01_PISO0I00932g (Piso0_001256) (fragment) [CCE81357.1]
GT66
  GNLVRS01_PISO0A07436g (Piso0_000351) [CCE72757.1]
GT71
  GNLVRS01_PISO0A09922g (Piso0_000464) [CCE72863.1]
  GNLVRS01_PISO0J07071g (Piso0_002210) [CCE82483.1]
  GNLVRS01_PISO0J07555g (Piso0_002233) [CCE82505.1]
  GNLVRS01_PISO0J08567g (Piso0_002279) [CCE82549.1]
  GNLVRS01_PISO0I05266g (Piso0_002210) [CCE81551.1]
  GNLVRS01_PISO0I05772g (Piso0_002233) [CCE81573.1]
  GNLVRS01_PISO0I06740g (Piso0_002279) [CCE81617.1]
  GNLVRS01_PISO0D12917g (Piso0_001189) [CCE79149.1]
  GNLVRS01_PISO0C12850g (Piso0_001189) [CCE78563.1]
  GNLVRS01_PISO0L19987g (Piso0_004579) [CCE85013.1]
  GNLVRS01_PISO0K19986g (Piso0_004579) [CCE83982.1]
  GNLVRS01_PISO0H12855g (Piso0_003462) [CCE81111.1]
  GNLVRS01_PISO0G12854g (Piso0_003462) [CCE80346.1]
GT76
  GNLVRS01_PISO0L02431g (Piso0_003781) [CCE84240.1]
  GNLVRS01_PISO0K02430g (Piso0_003781) [CCE83209.1]
GT91
  GNLVRS01_PISO0A04532g (Piso0_000218) [CCE72630.1]
  GNLVRS01_PISO0B04665g (Piso0_000218) [CCE73194.1]
  GNLVRS01_PISO0F01193g (Piso0_001938) [CCE88433.1]
  GNLVRS01_PISO0J01175g (Piso0_001938) [CCE82225.1]
CE4
  GNLVRS01_PISO0H12613g (Piso0_003451) [CCE81100.1]
  GNLVRS01_PISO0G12612g (Piso0_003451) [CCE80335.1]
CE9
  GNLVRS01_PISO0A12144g (Piso0_000565) [CCE72958.1]
AA1
  GNLVRS01_PISO0M17326g (Piso0_005559) [CCE85919.1]
  GNLVRS01_PISO0D09397g (Piso0_001029) [CCE78992.1]
  GNLVRS01_PISO0H17497g (Piso0_003673) [CCE81319.1]
  GNLVRS01_PISO0N12245g (Piso0_005306) [CCE86793.1]
  GNLVRS01_PISO0M11936g (Piso0_005306) [CCE85685.1]
AA6
  GNLVRS01_PISO0J08413g (Piso0_002272) [CCE82542.1]
  GNLVRS01_PISO0I06586g (Piso0_002272) [CCE81610.1]
  GNLVRS01_PISO0I06608g (Piso0_002273) [CCE81611.1]
  GNLVRS01_PISO0J08435g (Piso0_002273) [CCE82543.1]
  GNLVRS01_PISO0J04651g (Piso0_002099) [CCE82375.1]
CBM18+GH16
  GNLVRS01_PISO0I01306g (Piso0_001273) [CCE81373.1]
  GNLVRS01_PISO0E01478g (Piso0_001273) [CCE79222.1]
CBM21
  GNLVRS01_PISO0N02719g (Piso0_004860) [CCE86375.1]
  GNLVRS01_PISO0M02586g (Piso0_004860) [CCE85277.1]
CBM48
  GNLVRS01_PISO0E03392g (Piso0_001361) [CCE79307.1]
  GNLVRS01_PISO0F04801g (Piso0_001361) [CCE88592.1]
CBM48+GH13
  GNLVRS01_PISO0N24235g (Piso0_005863) [CCE87315.1]
  GNLVRS01_PISO0M23948g (Piso0_005863) [CCE86206.1]